Asparagine biosynthesis in Methanocorpusculum labreanum Z

Genome GCF_000015765.1 (Euryarchaeota); 1 of 2 orthologous groups present.

- AsnB, Asparagine synthetase B (glutamine-hydrolyzing) (COG0367; EC 6.3.5.4): MLAB_RS04380 (WP_011833206.1, 319 aa)
Not found in this genome: AsnA (COG2502)
